Chlorophyll a biosynthesis II

Organism: Eucalyptus grandis
Source: Plant Reactome R-EGR-1119605; GO: chlorophyll biosynthetic process (GO:0015995)

Inferred computationally, by protein orthology, from the curated rice pathway; names of forms and residue numbers follow that pathway's proteins.

Part of: Cofactor biosyntheses

Steps in order:

1. geranylgeranyl-chlorophyll a+NADPH->dihydrogeranylgeranyl-chlorophyll a+NADP+
Reaction: geranylgeranyl-chlorophyll a + NADPH → dihydrogeranylgeranyl-chlorophyll a + NADP+
Takes place in: plastid stroma
Enzyme or catalyst: LOC104419806
Next: step 2

2. dihydrogeranylgeranyl-chlorophyll a+NADPH->tetrahydrogeranylgeranyl-chlorophyll a+NADP+
Reaction: dihydrogeranylgeranyl-chlorophyll a + NADPH → tetrahydrogeranylgeranyl-chlorophyll a + NADP+
Takes place in: plastid stroma
Enzyme or catalyst: LOC104419806
Next: step 3

3. tetrahydrogeranylgeranyl-chlorophyll a+NADPH->chlorophyll a+NADP+
Reaction: tetrahydrogeranylgeranyl-chlorophyll a + NADPH → chlorophyll a + NADP+
Takes place in: plastid stroma
Enzyme or catalyst: LOC104419806

Participating genes (1): LOC104419806